# KEGG_CYCLIN_B

Organism: Populus trichocarpa
Source: PlantGSEA

cyclin B

Genes (8):
Potri.001G272000 Potri.002G010000 Potri.005G100000 Potri.005G251400 Potri.008G083200 Potri.009G066600 Potri.010G173200 Potri.016G033000
